Pectin degradation in Candidatus Enterococcus testudinis

Class: Glycan metabolism. Proteins placed by automatic annotation (unreviewed entries).

Sub-pathway: 2-dehydro-3-deoxy-D-gluconate from pectin
Step 1 of 5: pectinesterase (EC 3.1.1.11). Genes: A5886_001859 (A0A242A7B7)
  [(1->4)-alpha-D-galacturonosyl methyl ester](n) + n H2O = [(1->4)-alpha-D-galacturonosyl](n) + n methanol + n H(+) [RHEA:22380]
Step 4 of 5: 5-dehydro-4-deoxy-D-glucuronate isomerase (EC 5.3.1.17). Genes: kduI (A5886_001873, A0A242A6Z3)
  5-dehydro-4-deoxy-D-glucuronate = 3-deoxy-D-glycero-2,5-hexodiulosonate [RHEA:23896]
